Organism: Chenopodium quinoa
Source: MapMan bin assignment (MapMan store resource 546)

Genes assigned to this bin (5):
aur62030826-ra aur62030827-ra aur62026987-ra aur62013675-ra aur62004176-ra

MapMan bin: Vesicle trafficking > multi-pathway trafficking regulation > target membrane fusion > SNARE membrane fusion complexes > Qb-type SNARE components > GOS-group component
Identifier: 22.5.3.1.2.3
Parent bin: Vesicle trafficking > multi-pathway trafficking regulation > target membrane fusion > SNARE membrane fusion complexes > Qb-type SNARE components
